Organism: Schrenkiella parvula
Source: MapMan bin assignment (PLAZA 5.0)

Actin connecting factor (2):
Sp3g02940 Sp6g02300

MapMan bin: Cytoskeleton organisation > nuclear dynamics > nuclear envelope to cytoskeleton bridging
Identifier: 20.4.1
Parent bin: Cytoskeleton organisation > nuclear dynamics
Child terms with annotated genes: Cytoskeleton organisation > nuclear dynamics > nuclear envelope to cytoskeleton bridging > actin cytoskeleton connecting factor (SINE) (2)
